A KEGG organism pathway
Organism: Planococcus sp. Y42 (Prokaryotes > Bacteria > Bacilli > Planococcus)
Projected from a reference pathway through KEGG orthologs, so not all of it need apply to this organism.

Interactions and regulation (reference wiring, genes placed by orthology)
- Key: -> activation, -| inhibition, => induced expression, =| repressed expression, --- binding, -+- dissociation, ..> indirect effect, -/- lost interaction, ... state change.
- Orthophosphate is linked to the complex of B0X71_19940 [pstB]/B0X71_17250 [pstB]/B0X71_08920 [pstB] + B0X71_19955 [pstA]/B0X71_17265 [pstA]/B0X71_08905 [pstA] + B0X71_19960 [pstC]/B0X71_17270 [pstC]/B0X71_08900 [pstC] + B0X71_19965 [pstS]/B0X71_17275 [pstS]/B0X71_08895 [pstS] (relation type not given)
- L-Glutamine is linked to the complex of B0X71_01950 [glnQ] + B0X71_01945 [glnP] + B0X71_01940 [glnH] (relation type not given)
- Orthophosphoric monoester is linked to the complex of B0X71_10385 [phnC] + B0X71_10380 [phnE] + B0X71_10375 [phnD]/B0X71_08890 [phnD] (relation type not given)
- Alkanesulfonate is linked to the complex of B0X71_17210 [ssuB]/B0X71_17795 [ssuB] + B0X71_17215 [ssuC]/B0X71_17790 [ssuC] + B0X71_17220 [ssuA]/B0X71_17785 [ssuA] (relation type not given)
- Molybdate is linked to the complex of B0X71_01545 [modC] + B0X71_01540 [modB] + B0X71_01535 [modA] (relation type not given)
- L-Cystine is linked to the complex of B0X71_02210 [tcyC] + B0X71_02215 [tcyB]/B0X71_01045 [tcyB] + B0X71_02220 [tcyA]/B0X71_01050 [tcyA] (relation type not given)
- L-Arginine/L-Lysine/L-Histidine is linked to the complex of B0X71_13345 [artP]/B0X71_13350 [artP] + B0X71_13355 [artQ] + B0X71_13360 [artR] (relation type not given)
- Heme is linked to the complex of B0X71_09275 [ccmA] + B0X71_09280 [ccmB] + B0X71_09285 [ccmC] (relation type not given)
- Maltose/Maltodextrin is linked to B0X71_00115 [msmX]/B0X71_03930 [msmX] (relation type not given)
- Betaine/Choline/L-Proline is linked to the complex of B0X71_02365 [opuA] + B0X71_02370 [opuBD]/B0X71_08955 [opuBD] + B0X71_02375 [opuC]/B0X71_08960 [opuC] (relation type not given)
- Galactose oligosaccharide/Cyclomaltodextrin/Maltodextrin is linked to B0X71_00115 [msmX]/B0X71_03930 [msmX] (relation type not given)
- L-Valine/L-Leucine/L-Isoleucine is linked to the complex of livF + livG + B0X71_13810 [livM] + B0X71_13815 [livH] + B0X71_13795 [livK] (relation type not given)
- Bacitracin is linked to B0X71_10005 [braE] (relation type not given)
- Melibiose/Raffinose/Isomaltotriose is linked to the complex of B0X71_00115 [msmX]/B0X71_03930 [msmX] + B0X71_01665 [msmG]/B0X71_04135 [msmG] + B0X71_01660 [msmF]/B0X71_04130 [msmF] + B0X71_01655 [msmE]/B0X71_04125 [msmE] (relation type not given)
- Mannitol/D-Sorbitol is linked to B0X71_00115 [msmX]/B0X71_03930 [msmX] (relation type not given)
- D-Methionine is linked to the complex of B0X71_15690 [metN]/B0X71_05945 [metN]/B0X71_16030 [metN] + B0X71_15695 [metI]/B0X71_05950 [metI]/B0X71_16025 [metI] + B0X71_15700 [metQ]/B0X71_05955 [metQ]/B0X71_16020 [metQ] (relation type not given)
- Sucrose/Maltose/alpha,alpha-Trehalose is linked to B0X71_00115 [msmX]/B0X71_03930 [msmX] (relation type not given)
- Oligopeptide is linked to the complex of B0X71_16785 [oppF]/B0X71_12970 [oppF] + B0X71_17975 [oppD]/B0X71_16790 [oppD]/B0X71_12975 [oppD] + B0X71_17980 [oppC]/B0X71_12980 [oppC]/B0X71_16795 [oppC] + B0X71_17985 [oppB]/B0X71_12985 [oppB]/B0X71_16800 [oppB] + B0X71_17990 [oppA]/B0X71_16780 [oppA]/B0X71_12990 [oppA] (relation type not given)
- Cellobiose is linked to B0X71_00115 [msmX]/B0X71_03930 [msmX] (relation type not given)
- alpha-1,5-L-Arabinobiose/alpha-1,5-L-Arabinotriose/alpha-1,5-L-Arabinotetraose is linked to B0X71_00115 [msmX]/B0X71_03930 [msmX] (relation type not given)
- Chitobiose is linked to B0X71_00115 [msmX]/B0X71_03930 [msmX] (relation type not given)
- Manganese is linked to the complex of B0X71_09000 [mntA] + B0X71_09005 [mntB] + B0X71_09010 [mntC] (relation type not given)
- Fe(III)hydroxamate is linked to the complex of B0X71_06190 [fhuD] + B0X71_06195 [fhuB] (relation type not given)
- D-Glucose/D-Mannose is linked to B0X71_00115 [msmX]/B0X71_03930 [msmX] (relation type not given)
- Adenosine/Inosine/Uridine is linked to the complex of B0X71_11855 [bmpA] + B0X71_11840 [nupC] + B0X71_11850 [nupA] + B0X71_11845 [nupB] (relation type not given)
- Zinc cation is linked to the complex of B0X71_07715 [znuC] + B0X71_07720 [znuB] + B0X71_06395 [znuA]/B0X71_19130 [znuA]/B0X71_17815 [znuA] (relation type not given)
- D-Xylose is linked to the complex of B0X71_18050 [xylG] + B0X71_18045 [xylH] + B0X71_18055 [xylF] (relation type not given)
- Biotin is linked to B0X71_01980 [bioY] (relation type not given)
- Biotin is linked to the complex of B0X71_09690 [ecfT]/B0X71_00775 [ecfT] + B0X71_00765 [ecfA1] + B0X71_01980 [bioY] + B0X71_00770 [ecfA2] (relation type not given)
- sn-Glycerol 3-phosphate is linked to the complex of B0X71_20155 [ugpC] + B0X71_20150 [ugpA] + B0X71_20165 [ugpB] (relation type not given)

Genes
- B0X71_17220: ABC transporter substrate-binding protein [K15553]
- B0X71_17785: ABC transporter substrate-binding protein [K15553]
- B0X71_17215: ABC transporter permease [K15554]
- B0X71_17790: ABC transporter permease [K15554]
- B0X71_17210: nitrate/sulfonate/bicarbonate ABC transporter ATP-binding protein [K15555; EC 7.6.2.14]
- B0X71_17795: nitrate/sulfonate/bicarbonate ABC transporter ATP-binding protein [K15555; EC 7.6.2.14]
- B0X71_01535: molybdate ABC transporter substrate-binding protein [K02020]
- B0X71_01540: molybdenum ABC transporter permease subunit [K02018]
- B0X71_01545: ABC transporter [K02017; EC 7.3.2.5]
- B0X71_02375: glycine/betaine ABC transporter substrate-binding protein [K05845]
- B0X71_08960: glycine/betaine ABC transporter substrate-binding protein [K05845]
- B0X71_02370: glycine/betaine ABC transporter [K05846]
- B0X71_08955: glycine/betaine ABC transporter [K05846]
- B0X71_02365: glycine/betaine ABC transporter ATP-binding protein [K05847; EC 7.6.2.9]
- B0X71_00115: sugar ABC transporter ATP-binding protein [K10112; EC 7.5.2.-]
- B0X71_03930: sugar ABC transporter ATP-binding protein [K10112; EC 7.5.2.-]
- B0X71_01655: ABC transporter substrate-binding protein [K10117]
- B0X71_04125: ABC transporter substrate-binding protein [K10117]
- B0X71_01660: ABC transporter permease [K10118]
- B0X71_04130: ABC transporter permease [K10118]
- B0X71_01665: ABC transporter permease [K10119]
- B0X71_04135: sugar ABC transporter permease [K10119]
- B0X71_11855: BMP family ABC transporter substrate-binding protein [K07335]
- B0X71_11845: branched-chain amino acid ABC transporter permease [K23535]
- B0X71_11840: sugar ABC transporter permease [K23536]
- B0X71_11850: heme ABC transporter ATP-binding protein [K23537]
- B0X71_18055: D-xylose ABC transporter substrate-binding protein [K10543]
- B0X71_18045: sugar ABC transporter permease [K10544]
- B0X71_18050: xylose ABC transporter ATP-binding protein [K10545; EC 7.5.2.10]
- B0X71_20165: ABC transporter substrate-binding protein [K05813]
- B0X71_20150: ABC transporter permease [K05814]
- B0X71_20155: ABC transporter ATP-binding protein [K05816; EC 7.6.2.10]
- B0X71_19965: phosphate-binding protein [K02040]
- B0X71_17275: phosphate-binding protein [K02040]
- B0X71_08895: phosphate-binding protein [K02040]
- B0X71_19960: phosphate ABC transporter permease subunit PstC [K02037]
- B0X71_17270: phosphate ABC transporter permease subunit PstC [K02037]
- B0X71_08900: phosphate ABC transporter permease subunit PstC [K02037]
- B0X71_19955: phosphate ABC transporter, permease protein PstA [K02038]
- B0X71_17265: phosphate ABC transporter, permease protein PstA [K02038]
- B0X71_08905: phosphate ABC transporter, permease protein PstA [K02038]
- B0X71_19940: phosphate ABC transporter ATP-binding protein [K02036; EC 7.3.2.1]
- B0X71_17250: phosphate ABC transporter ATP-binding protein [K02036; EC 7.3.2.1]
- B0X71_08920: phosphate ABC transporter ATP-binding protein [K02036; EC 7.3.2.1]
- B0X71_10375: phosphonate ABC transporter substrate-binding protein [K02044]
- B0X71_08890: phosphonate ABC transporter substrate-binding protein [K02044]
- B0X71_10380: phosphonate ABC transporter, permease protein PhnE [K02042]
- B0X71_10385: phosphonate ABC transporter ATP-binding protein [K02041; EC 7.3.2.2]
- B0X71_01940: glutamine ABC transporter substrate-binding protein [K10036]
- B0X71_01945: nickel transporter [K10037]
- B0X71_01950: peptide ABC transporter ATP-binding protein [K10038; EC 7.4.2.1]
- B0X71_02220: amino acid ABC transporter substrate-binding protein [K02424]
- B0X71_01050: amino acid ABC transporter substrate-binding protein [K02424]
- B0X71_02215: cysteine ABC transporter permease [K10009]
- B0X71_01045: cysteine ABC transporter permease [K10009]
- B0X71_02210: ectoine/hydroxyectoine ABC transporter ATP-binding protein EhuA [K10010; EC 7.4.2.1]
- B0X71_13345: ABC transporter substrate-binding protein [K23059]
- B0X71_13350: ABC transporter substrate-binding protein [K23059]
- B0X71_13355: arginine ABC transporter permease [K17077]
- B0X71_13360: peptide ABC transporter ATP-binding protein [K23060; EC 7.4.2.1]
- B0X71_13795: ethanolamine utilization protein EutJ [K01999]
- B0X71_13815: branched-chain amino acid ABC transporter permease [K01997]
- B0X71_13810: branched-chain amino acid ABC transporter permease [K01998]
- livG (B0X71_13805): high-affinity branched-chain amino acid ABC transporter ATP-binding protein LivG [K01995]
- livF (B0X71_13800): branched-chain amino acid ABC transporter ATP-binding protein [K01996]
- B0X71_15700: methionine ABC transporter substrate-binding protein [K02073]
- B0X71_05955: methionine ABC transporter substrate-binding protein [K02073]
- B0X71_16020: hypothetical protein [K02073]
- B0X71_15695: methionine ABC transporter permease [K02072]
- B0X71_05950: methionine ABC transporter permease [K02072]
- B0X71_16025: methionine ABC transporter permease [K02072]
- B0X71_15690: phosphate ABC transporter ATP-binding protein [K02071]
- B0X71_05945: methionine ABC transporter ATP-binding protein [K02071]
- B0X71_16030: methionine ABC transporter ATP-binding protein [K02071]
- B0X71_17990: peptide ABC transporter substrate-binding protein [K15580]
- B0X71_16780: ABC transporter substrate-binding protein [K15580]
- B0X71_12990: peptide ABC transporter substrate-binding protein [K15580]
- B0X71_17985: peptide ABC transporter permease [K15581]
- B0X71_12985: peptide ABC transporter permease [K15581]
- B0X71_16800: peptide ABC transporter permease [K15581]
- B0X71_17980: peptide ABC transporter permease [K15582]
- B0X71_12980: peptide ABC transporter permease [K15582]
- B0X71_16795: diguanylate cyclase [K15582]
- B0X71_17975: peptide ABC transporter ATP-binding protein [K15583]
- B0X71_16790: peptide ABC transporter ATP-binding protein [K15583]
- B0X71_12975: peptide ABC transporter ATP-binding protein [K15583]
- B0X71_16785: oligopeptide ABC transporter ATP-binding protein OppF [K10823]
- B0X71_12970: peptide ABC transporter ATP-binding protein [K10823]
- B0X71_06190: ferrichrome ABC transporter substrate-binding protein [K23227]
- B0X71_06195: iron ABC transporter permease [K23228]
- B0X71_09010: metal ABC transporter substrate-binding protein [K19975]
- B0X71_09005: manganese ABC transporter permease [K19976]
- B0X71_09000: manganese transporter [K19973; EC 7.2.2.5]
- B0X71_06395: adhesin [K09815]
- B0X71_19130: adhesin [K09815]
- B0X71_17815: zinc ABC transporter substrate-binding protein AdcA [K09815]
- B0X71_07720: metal ABC transporter permease [K09816]
- B0X71_07715: zinc ABC transporter ATP-binding protein [K09817; EC 7.2.2.20]
- B0X71_01980: BioY family transporter [K03523]
- B0X71_09690: cobalt transporter [K16785]
- B0X71_00775: cobalt ABC transporter permease [K16785]
- B0X71_00765: energy-coupling factor transporter ATPase [K16786; EC 7.-.-.-]
- B0X71_00770: energy-coupling factor ABC transporter ATP-binding protein [K16787; EC 7.-.-.-]
- B0X71_09285: hypothetical protein [K02195]
- B0X71_09280: hypothetical protein [K02194]
- B0X71_09275: hypothetical protein [K02193; EC 7.6.2.5]
- B0X71_10005: hypothetical protein [K19084]
- B0X71_13110: cell division protein FtsX [K09811]
- B0X71_13115: cell division ATP-binding protein FtsE [K09812]
- B0X71_02110: hypothetical protein [K16918]
- B0X71_02105: ABC transporter ATP-binding protein [K16920]
- B0X71_08105: multidrug ABC transporter permease/ATP-binding protein [K18889]
- B0X71_05130: multidrug ABC transporter permease/ATP-binding protein [K18889]
- B0X71_08110: multidrug ABC transporter ATP-binding protein [K18890]
- B0X71_05135: ABC transporter ATP-binding protein [K18890]
- B0X71_02440: multidrug ABC transporter permease [K18104; EC 7.6.2.2]
- B0X71_15530: ABC transporter ATP-binding protein [K18887]
- B0X71_15525: multidrug ABC transporter ATP-binding protein [K18888]
- B0X71_16825: thiol reductant ABC exporter subunit CydC [K16012]
- B0X71_16820: thiol reductant ABC exporter subunit CydD [K16013]
- B0X71_02325: hypothetical protein [K18231]

Name of this pathway: ABC transporters - Planococcus sp. Y42
KEGG pathway pmar02010
Class: Environmental Information Processing > Membrane transport

The ATP-binding cassette (ABC) transporters form one of the largest known protein families, and are widespread in bacteria, archaea, and eukaryotes. They couple ATP hydrolysis to active transport of a wide variety of substrates such as ions, sugars, lipids, sterols, peptides, proteins, and drugs. The structure of a prokaryotic ABC transporter usually consists of three components; typically two integral membrane proteins each having six transmembrane segments, two peripheral proteins that bind and hydrolyze ATP, and a periplasmic (or lipoprotein) substrate-binding protein. Many of the genes for the three components form operons as in fact observed in many bacterial and archaeal genomes. On the other hand, in a typical eukaryotic ABC transporter, the membrane spanning protein and the ATP-binding protein are fused, forming a multi-domain protein with the membrane-spanning domain (MSD) and the nucleotide-binding domain (NBD).
